# Coenzyme metabolism > tetrapyrrol biosynthesis > siroheme biosynthesis > sirohydrochlorin ferrochelatase

Organism: Avicennia marina
Source: MapMan bin assignment (PLAZA 5.0)

Genes assigned to this bin (2):
- MSTRG.3153
- MSTRG.15523

Identifier: 7.12.3.2
Parent bin: Coenzyme metabolism > tetrapyrrol biosynthesis > siroheme biosynthesis
